Anaplerotic Reactions in Flavobacterium gelidilacus DSM 15343
Subsystem of EMBL GEMs Flavobacterium gelidilacus DSM 15343, a genome-scale metabolic model of Flavobacterium gelidilacus DSM 15343. It holds 7 reactions and 8 genes.
The model file names no subsystems; reactions are grouped by the subsystem or pathway that their identifiers have in BiGG, VMH, KEGG or MetaCyc, so a group may be only a fragment of its pathway.

- Isocitrate => Glyoxylate + Succinate in the cytosol. Isocitrate lyase (EC 4.1.3.1), encoded by WP_026716191.1.
- Acetyl-CoA + Glyoxylate + H2O => Coenzyme A + H+ + L-Malate in the cytosol. Malate synthase (EC 2.3.3.9), encoded by WP_026716192.1.
- L-Malate + Nicotinamide adenine dinucleotide phosphate => CO2 + Nicotinamide adenine dinucleotide phosphate - reduced + Pyruvate in the cytosol. Malic enzyme (NADP) (EC 1.1.1.40), encoded by WP_026716831.1.
- H2O + Diphosphate => H+ + 2 Phosphate in the cytosol. Inorganic diphosphatase (EC 3.6.1.1), encoded by WP_026715549.1 or WP_026717341.1 or WP_026717401.1.
- H2O + Inorganic triphosphate => H+ + Phosphate + Diphosphate in the cytosol. Inorganic triphosphatase (EC 3.6.1.25), encoded by WP_026715549.1 or WP_026717401.1.
- CO2 + H2O + Phosphoenolpyruvate => H+ + Oxaloacetate + Phosphate in the cytosol. Phosphoenolpyruvate carboxylase (EC 4.1.1.31), encoded by WP_026717702.1.
- ATP + Oxaloacetate => ADP + CO2 + Phosphoenolpyruvate in the cytosol. Phosphoenolpyruvate carboxykinase (EC 4.1.1.49), encoded by WP_026717524.1.